L-fucose degradation in Paenibacillus rhizosphaerae

Class: Carbohydrate degradation. Proteins placed by automatic annotation (unreviewed entries).

Sub-pathway: L-lactaldehyde and glycerone phosphate from L-fucose
Step 1 of 3: L-fucose isomerase (EC 5.3.1.25). Genes: fucI (BK138_07015, A0A1R1F2G1)
  L-fucose = L-fuculose [RHEA:17233]
